MapMan bin: Cell cycle organisation > mitosis and meiosis > meiotic recombination > meiotic crossover > class II interference-insensitive crossover pathway > MUS81-independent pathway > endonuclease (FAN1)
Species: Lupinus albus
Database: MapMan bin assignment (PLAZA 5.0)
Identifier: 13.3.5.5.2.2.1
Parent bin: Cell cycle organisation > mitosis and meiosis > meiotic recombination > meiotic crossover > class II interference-insensitive crossover pathway > MUS81-independent pathway

Genes assigned to this bin (1):
- Lalb_Chr10g0092061
